A KEGG organism pathway
Organism: Spirosoma pollinicola (Prokaryotes > Bacteria > Bacteroidota > Spirosoma)
Genes are placed on KEGG's reference pathway by orthology. The organism may not use every step.

[Reaction sequence 1]
1) D-Fructose 6-phosphate <=> D-Mannose 6-phosphate. D-Mannose 6-phosphate <=> D-Fructose 6-phosphate (R00772, EC 5.3.1.8). Catalysed by mannose-6-phosphate isomerase: CWM47_12965.
2) D-Mannose 6-phosphate <=> D-Mannose 1-phosphate (R01818, EC 5.4.2.8). Catalysed by phosphomannomutase: glmM (CWM47_00875).
3) D-Mannose 1-phosphate => GDP-mannose. GTP + D-Mannose 1-phosphate <=> Diphosphate + GDP-mannose (R00885, EC 2.7.7.13). Catalysed by mannose-1-phosphate guanylyltransferase: CWM47_14875.

[Reaction sequence 2]
1) GDP-mannose => GDP-4-dehydro-6-deoxy-D-mannose. GDP-mannose <=> GDP-4-dehydro-6-deoxy-D-mannose + H2O (R00888, EC 4.2.1.47). Catalysed by GDPmannose 4,6-dehydratase: gmd (CWM47_11180), CWM47_26350.
2) GDP-4-dehydro-6-deoxy-D-mannose => GDP-L-fucose. GDP-L-fucose + NADP+ <=> GDP-4-dehydro-6-deoxy-D-mannose + NADPH + H+ (R05692, EC 1.1.1.271). Catalysed by GDP-L-fucose synthase: CWM47_15395.

[Further reactions]
D-Fructose => D-Fructose 6-phosphate. ATP + D-Fructose <=> ADP + D-Fructose 6-phosphate (R00760, EC 2.7.1.4). Catalysed by fructokinase: CWM47_04020, CWM47_06640.
D-Fructose 6-phosphate => D-Fructose 1,6-bisphosphate. ATP + D-Fructose 6-phosphate <=> ADP + D-Fructose 1,6-bisphosphate (R00756, EC 2.7.1.11). Catalysed by 6-phosphofructokinase 1: pfkA (CWM47_05725).
D-Fructose 1,6-bisphosphate => D-Fructose 6-phosphate. D-Fructose 1,6-bisphosphate + H2O <=> D-Fructose 6-phosphate + Orthophosphate (R00762, EC 3.1.3.11). Catalysed by fructose-1,6-bisphosphatase I: CWM47_06780.
D-Fructose 1,6-bisphosphate <=> D-Glyceraldehyde 3-phosphate. D-Fructose 1,6-bisphosphate <=> Glycerone phosphate + D-Glyceraldehyde 3-phosphate (R01068, EC 4.1.2.13). Catalysed by fructose-bisphosphate aldolase, class II: CWM47_13240.
D-Glyceraldehyde 3-phosphate <=> Glycerone phosphate (R01015, EC 5.3.1.1). Catalysed by triosephosphate isomerase (TIM): CWM47_10550.
D-Fructose 1-phosphate <=> Glycerone phosphate + D-Glyceraldehyde (R02568, EC 4.1.2.13). Catalysed by fructose-bisphosphate aldolase, class II: CWM47_13240.
1,4-beta-D-Mannan => D-Mannose. 1,4-beta-D-Mannan + (n-1) H2O <=> n D-Mannose (R01332, EC 3.2.1.78). Catalysed by mannan endo-1,4-beta-mannosidase: CWM47_04130, CWM47_11860, CWM47_18020, CWM47_34345.
Fructan => D-Fructose. Fructan(n+1) + H2O <=> D-Fructose + Fructan(n) (R00879, EC 3.2.1.80). Catalysed by fructan beta-fructosidase: CWM47_06645.
L-Rhamnose <=> L-Rhamnulose (R02437, EC 5.3.1.14). Catalysed by L-rhamnose isomerase / sugar isomerase: CWM47_30505.
2-Dehydro-3-deoxy-L-rhamnonate => 2,4-Diketo-3-deoxy-L-fuconate. 2-Dehydro-3-deoxy-L-rhamnonate + NAD+ <=> 2,4-Diketo-3-deoxy-L-fuconate + NADH + H+ (R11339, EC 1.1.1.401). Catalysed by 2-dehydro-3-deoxy-L-rhamnonate dehydrogenase (NAD+): CWM47_13545.
ADP-mannose => D-Mannose 1-phosphate. ADP-mannose + H2O <=> AMP + D-Mannose 1-phosphate (R02677, EC 3.6.1.21). Catalysed by ADP-sugar diphosphatase: CWM47_15590.
D-Sorbitol <=> D-Fructose. D-Sorbitol + NAD+ <=> D-Fructose + NADH + H+ (R00875, EC 1.1.1.14). Catalysed by L-iditol 2-dehydrogenase: CWM47_04715.
alpha-D-Glucose <=> D-Fructose (R00878, EC 5.3.1.5). Catalysed by xylose isomerase: xylA (CWM47_05325), xylA (CWM47_18470).
D-Sorbitol => alpha-D-Glucose. D-Sorbitol + Oxygen <=> alpha-D-Glucose + Hydrogen peroxide (R11620, EC 1.1.3.41). Catalysed by alditol oxidase: CWM47_23165.
D-Allose 6-phosphate <=> D-Allulose 6-phosphate (R09030, EC 5.3.1.6). Catalysed by ribose 5-phosphate isomerase B: rpiB (CWM47_00180).
L-Fucono-1,5-lactone => L-Fuconate. L-Fucono-1,5-lactone + H2O <=> L-Fuconate (R10689, EC 3.1.1.120). Catalysed by L-fucono-1,5-lactonase: CWM47_09445.
beta-L-Fucopyranose => L-Fucono-1,5-lactone. beta-L-Fucopyranose + NADP+ <=> L-Fucono-1,5-lactone + NADPH + H+ (R13105, EC 1.1.1.435). Catalysed by L-fucose dehydrogenase: CWM47_12960.
Mannitol <=> D-Fructose. Mannitol + NAD+ <=> D-Fructose + NADH + H+ (R00868, EC 1.1.1.67). Catalysed by mannitol 2-dehydrogenase: CWM47_33405.
D-Mannitol 1-phosphate <=> Mannitol. D-Mannitol 1-phosphate + H2O <=> Mannitol + Orthophosphate (R02167, EC 3.1.3.22). Catalysed by mannitol-1-/sugar-/sorbitol-6-/2-deoxyglucose-6-phosphatase: CWM47_00825.

[Other genes on the map]
CWM47_12950: L-fucose mutarotase [K29028; EC 5.1.3.29]

Name of this pathway: Fructose and mannose metabolism - Spirosoma pollinicola
KEGG pathway spir00051
Class: Metabolism > Carbohydrate metabolism

[Modules complete in this genome]
GDP-L-Fuc biosynthesis, GDP-Man => GDP-L-Fuc (M01016)
GDP-Man biosynthesis, Fru-6P => GDP-Man (M01000)
